A KEGG organism pathway
Organism: Methanothrix thermoacetophila (Prokaryotes > Archaea > Methanobacteriota > Methanothrix)
Projected from a reference pathway through KEGG orthologs, so not all of it need apply to this organism.

## Reactions
L-Formylkynurenine => L-Kynurenine. L-Formylkynurenine + H2O <=> Formate + L-Kynurenine (R01959, EC 3.5.1.9). Catalysed by arylformamidase: Mthe_0383.
Formylanthranilate => Anthranilate. Formylanthranilate + H2O <=> Formate + Anthranilate (R00988, EC 3.5.1.9). Catalysed by arylformamidase: Mthe_0383.
Acetoacetyl-CoA => Acetyl-CoA. 2 Acetyl-CoA <=> CoA + Acetoacetyl-CoA (R00238, EC 2.3.1.9). Catalysed by acetyl-CoA C-acetyltransferase: Mthe_1391.
5-Hydroxy-N-formylkynurenine => 5-Hydroxykynurenine. 5-Hydroxy-N-formylkynurenine + H2O <=> 5-Hydroxykynurenine + Formate (R04911, EC 3.5.1.9). Catalysed by arylformamidase: Mthe_0383.

The pathway described above: Tryptophan metabolism - Methanothrix thermoacetophila
KEGG pathway mtp00380
Class: Metabolism > Amino acid metabolism
